Protein neddylation in [Torrubiella] hemipterigena

Class: Protein modification. Proteins placed by automatic annotation (unreviewed entries).

Other members. Genes: VHEMI02668 (A0A0A1SWG8), VHEMI10633 (A0A0A1TS78)
